Organism: Avicennia marina
Source: MapMan bin assignment (PLAZA 5.0)

Genes assigned to this bin (7):
MSTRG.11334, MSTRG.13452, MSTRG.13857, MSTRG.1847, MSTRG.4487, MSTRG.762, MSTRG.7739

MapMan bin: Cytoskeleton organisation > microtubular network > microtubule dynamics > microtubule (MT) plus-end-tracking > MT plus-end-tracking protein (SPR1)
Identifier: 20.1.5.1.3
Parent bin: Cytoskeleton organisation > microtubular network > microtubule dynamics > microtubule (MT) plus-end-tracking
